XMP biosynthesis via de novo pathway in Flavobacterium cupreum

Class: Purine metabolism. Proteins placed by automatic annotation (unreviewed entries).

Sub-pathway: XMP from IMP
Step 1 of 1: IMP dehydrogenase (EC 1.1.1.205). Genes: guaB (D0817_02945, A0A434ABD3)
  IMP + NAD(+) + H2O = XMP + NADH + H(+) [RHEA:11708]
